A KEGG organism pathway
Organism: Corynebacterium jeddahense (Prokaryotes > Bacteria > Actinomycetota > Corynebacterium)
Derived from the reference map by orthology, which does not show that the pathway is active here.
Only part of this genome's gene assignments is listed here.

[Reaction sequence 1]
1) Decaprenol phosphate + UDP-N-acetyl-D-glucosamine => GlcNAc-pyrophosphoryldecaprenol. UDP-N-acetyl-D-glucosamine + Decaprenol phosphate <=> UMP + GlcNAc-pyrophosphoryldecaprenol (R12075, EC 2.7.8.35). Catalysed by UDP-GlcNAc:undecaprenyl-phosphate/decaprenyl-phosphate GlcNAc-1-phosphate transferase: wecA (CJEDD_05475).
2) GlcNAc-pyrophosphoryldecaprenol + dTDP-L-rhamnose => Rhamnosyl-N-acetyl-glucosaminyl-decaprenyl diphosphate. dTDP-L-rhamnose + GlcNAc-pyrophosphoryldecaprenol <=> dTDP + Rhamnosyl-N-acetyl-glucosaminyl-decaprenyl diphosphate (R12077, EC 2.4.1.289). Catalysed by N-acetylglucosaminyl-diphospho-decaprenol L-rhamnosyltransferase: wbbL (CJEDD_02810).
3) Rhamnosyl-N-acetyl-glucosaminyl-decaprenyl diphosphate + UDP-alpha-D-galactofuranose => Glycolipid 3. UDP-alpha-D-galactofuranose + Rhamnosyl-N-acetyl-glucosaminyl-decaprenyl diphosphate <=> UDP + Glycolipid 3 (R12078, EC 2.4.1.287). Catalysed by rhamnopyranosyl-N-acetylglucosaminyl-diphospho-decaprenol beta-1,3/1,4-galactofuranosyltransferase: glfT1 (CJEDD_00465).
4) Glycolipid 3 => Glycolipid 4. UDP-alpha-D-galactofuranose + Glycolipid 3 <=> UDP + Glycolipid 4 (R12079, EC 2.4.1.287). Catalysed by rhamnopyranosyl-N-acetylglucosaminyl-diphospho-decaprenol beta-1,3/1,4-galactofuranosyltransferase: glfT1.
5) Glycolipid 4 => Glycolipid 5. UDP-alpha-D-galactofuranose + Glycolipid 4 <=> UDP + Glycolipid 5 (R12080, EC 2.4.1.288). Catalysed by galactofuranosylgalactofuranosylrhamnosyl-N-acetylglucosaminyl-diphospho-decaprenol beta-1,5/1,6-galactofuranosyltransferase: glfT2 (CJEDD_11165).

[Further reactions]
- AGP + Trehalose monomycolate => mAGP. Trehalose monomycolate + AGP <=> alpha,alpha-Trehalose + mAGP (R13278, EC 2.3.1.-). Catalysed by diacylglycerol O-acyltransferase / trehalose O-mycolyltransferase / mycolyltransferase Ag85: fbpC3 (CJEDD_11145).

[Other genes on the map]
- aftA (CJEDD_00435): galactan 5-O-arabinofuranosyltransferase [K13686; EC 2.4.2.46]
- aftD (CJEDD_11030): arabinofuranan 3-O-arabinosyltransferase [K16648; EC 2.4.2.-]
- lytR (CJEDD_02805): cell wall biosynthesis protein [K27775]

The pathway described above: Arabinogalactan biosynthesis - Mycobacterium - Corynebacterium jeddahense
KEGG pathway cjh00572
Class: Metabolism > Glycan biosynthesis and metabolism

[Modules complete in this genome]
- Galactofuranan biosynthesis, decaprenyl phosphate + UDP-GlcNAc (+ dTDP-Rha/UDP-Galf) => GL-5 (M00888)
